Coenzyme metabolism > thiamine pyrophosphate biosynthesis
Davidia involucrata, MapMan bin assignment (PLAZA 5.0)

Identifier: 7.2
Parent bin: Coenzyme metabolism
Child terms with annotated genes: Coenzyme metabolism > thiamine pyrophosphate biosynthesis > hydroxymethylpyrimidine diphosphate biosynthesis (4); Coenzyme metabolism > thiamine pyrophosphate biosynthesis > thiazole biosynthesis (4); Coenzyme metabolism > thiamine pyrophosphate biosynthesis > thiamine diphosphokinase (2)

Coenzyme metabolism > thiamine pyrophosphate biosynthesis > hydroxymethylpyrimidine diphosphate biosynthesis (4):
Dinv07505, Dinv19266, Dinv19387, Dinv28618

Coenzyme metabolism > thiamine pyrophosphate biosynthesis > thiazole biosynthesis (4):
- Dinv22298
- Dinv27152
- Dinv40721
- Dinv44414

Coenzyme metabolism > thiamine pyrophosphate biosynthesis > thiamine diphosphokinase (2):
Dinv19708 Dinv33040
